L-serine biosynthesis in Pseudochelatococcus contaminans

Class: Amino-acid biosynthesis. Proteins placed by automatic annotation (unreviewed entries).

Sub-pathway: L-serine from 3-phospho-D-glycerate
Step 1 of 3: phosphoglycerate dehydrogenase (EC 1.1.1.95); 2-oxoglutarate reductase (EC 1.1.1.399). Genes: FHS81_000047 (A0A7W6EE20)
  (2R)-3-phosphoglycerate + NAD(+) = 3-phosphooxypyruvate + NADH + H(+) [RHEA:12641]
  (R)-2-hydroxyglutarate + NAD(+) = 2-oxoglutarate + NADH + H(+) [RHEA:49612]
Step 2 of 3: phosphoserine transaminase (EC 2.6.1.52). Genes: FHS81_000048 (A0A7W6EE09)
  O-phospho-L-serine + 2-oxoglutarate = 3-phosphooxypyruvate + L-glutamate [RHEA:14329]
  4-(phosphooxy)-L-threonine + 2-oxoglutarate = (R)-3-hydroxy-2-oxo-4-phosphooxybutanoate + L-glutamate [RHEA:16573]
Step 3 of 3: phosphoserine phosphatase (EC 3.1.3.3). Genes: FHS81_000585 (A0A7W5Z2M0)
  O-phospho-L-serine + H2O = L-serine + phosphate [RHEA:21208]
  O-phospho-D-serine + H2O = D-serine + phosphate [RHEA:24873]
